MapMan bin: Cell wall organisation > pectin > rhamnogalacturonan I > modification and degradation > alpha-L-arabinofuranosidase activities > bifunctional alpha-L-arabinofuranosidase and beta-D-xylosidase (BXL)
Species: Tarenaya hassleriana
Database: MapMan bin assignment (PLAZA 5.0)
Identifier: 21.3.2.2.4.2
Parent bin: Cell wall organisation > pectin > rhamnogalacturonan I > modification and degradation > alpha-L-arabinofuranosidase activities

Genes assigned to this bin (9):
- THA.LOC104799559
- THA.LOC104801301
- THA.LOC104804834
- THA.LOC104808009
- THA.LOC104818459
- THA.LOC104818855
- THA.LOC104818894
- THA.LOC104825602
- THA.LOC104827110
